# Biotin metabolism - Vallitalea pronyensis
KEGG pathway vpy00780
Organism: Vallitalea pronyensis (Prokaryotes > Bacteria > Clostridia > Vallitalea)
Derived from the reference map by orthology, which does not show that the pathway is active here.
Class: Metabolism > Metabolism of cofactors and vitamins

## Pimeloyl-ACP biosynthesis, BioC-BioH pathway, malonyl-ACP => pimeloyl-ACP (module M00572, partly present)
1) Malonyl-[acyl-carrier protein] => Malonyl-[acp] methyl ester. Reaction R09543. No gene is listed for this step.
2) Malonyl-[acp] methyl ester => 3-Ketoglutaryl-[acp] methyl ester. Malonyl-[acp] methyl ester + Malonyl-[acyl-carrier protein] <=> 3-Ketoglutaryl-[acp] methyl ester + CO2 + Acyl-carrier protein (R10115, EC 2.3.1.179). Catalysed by 3-oxoacyl-[acyl-carrier-protein] synthase II: fabF (HZI73_01260), HZI73_05875, HZI73_05890.
3) 3-Ketoglutaryl-[acp] methyl ester => 3-Hydroxyglutaryl-[acp] methyl ester. 3-Ketoglutaryl-[acp] methyl ester + NADPH + H+ <=> 3-Hydroxyglutaryl-[acp] methyl ester + NADP+ (R10116, EC 1.1.1.100). Catalysed by 3-oxoacyl-[acyl-carrier protein] reductase: fabG (HZI73_01265), HZI73_05955, fabG (HZI73_15725), fabG (HZI73_23030).
4) 3-Hydroxyglutaryl-[acp] methyl ester => Enoylglutaryl-[acp] methyl ester. 3-Hydroxyglutaryl-[acp] methyl ester <=> Enoylglutaryl-[acp] methyl ester + H2O (R10117, EC 4.2.1.59). Catalysed by 3-hydroxyacyl-[acyl-carrier-protein] dehydratase: fabZ (HZI73_01250), HZI73_06020.
5) Enoylglutaryl-[acp] methyl ester => Glutaryl-[acp] methyl ester. Reaction R10118. No gene is listed for this step.
6) Glutaryl-[acp] methyl ester => 3-Ketopimeloyl-[acp] methyl ester. Glutaryl-[acp] methyl ester + Malonyl-[acyl-carrier protein] <=> 3-Ketopimeloyl-[acp] methyl ester + CO2 + Acyl-carrier protein (R10119, EC 2.3.1.179). Catalysed by 3-oxoacyl-[acyl-carrier-protein] synthase II: fabF, HZI73_05875, HZI73_05890.
7) 3-Ketopimeloyl-[acp] methyl ester => 3-Hydroxypimeloyl-[acp] methyl ester. 3-Ketopimeloyl-[acp] methyl ester + NADPH + H+ <=> 3-Hydroxypimeloyl-[acp] methyl ester + NADP+ (R10120, EC 1.1.1.100). Catalysed by 3-oxoacyl-[acyl-carrier protein] reductase: fabG, HZI73_05955.
8) 3-Hydroxypimeloyl-[acp] methyl ester => Enoylpimeloyl-[acp] methyl ester. 3-Hydroxypimeloyl-[acp] methyl ester <=> Enoylpimeloyl-[acp] methyl ester + H2O (R10121, EC 4.2.1.59). Catalysed by 3-hydroxyacyl-[acyl-carrier-protein] dehydratase: fabZ, HZI73_06020.
9) Enoylpimeloyl-[acp] methyl ester => Pimeloyl-[acyl-carrier protein] methyl ester. Reaction R10122. No gene is listed for this step.
10) Pimeloyl-[acyl-carrier protein] methyl ester => Pimeloyl-[acyl-carrier protein]. Reaction R09725. No gene is listed for this step.

## Biotin biosynthesis, pimeloyl-ACP/CoA => biotin (module M00123, partly present)
1) Pimeloyl-[acyl-carrier protein] => 8-Amino-7-oxononanoate. Reaction R10124. No gene is listed for this step.
2) New starting compound: Pimeloyl-CoA => 8-Amino-7-oxononanoate. Reaction R03210. No gene is listed for this step.
3) 8-Amino-7-oxononanoate => 7,8-Diaminononanoate. S-Adenosyl-L-methionine + 8-Amino-7-oxononanoate <=> S-Adenosyl-4-methylthio-2-oxobutanoate + 7,8-Diaminononanoate (R03231, EC 2.6.1.62). Catalysed by adenosylmethionine---8-amino-7-oxononanoate aminotransferase: bioA (HZI73_18585).
4) 7,8-Diaminononanoate => Dethiobiotin. ATP + 7,8-Diaminononanoate + CO2 <=> ADP + Orthophosphate + Dethiobiotin (R03182, EC 6.3.3.3). Catalysed by dethiobiotin synthetase: bioD (HZI73_18590).
5) Dethiobiotin => Biotin. Dethiobiotin + Sulfur donor + 2 S-Adenosyl-L-methionine + 2 e- + 2 H+ <=> Biotin + 2 L-Methionine + 2 5'-Deoxyadenosine (R01078, EC 2.8.1.6). Catalysed by biotin synthase: HZI73_04555, hydE (HZI73_19925), bioB (HZI73_23365).

## Further reactions
8-Amino-7-(carboxyamino)nonanoate => Dethiobiotin. 8-Amino-7-(carboxyamino)nonanoate + ATP <=> Dethiobiotin + ADP + Orthophosphate (R12934, EC 6.3.3.3). Catalysed by dethiobiotin synthetase: bioD.
Biotin => Biotinyl-5'-AMP. ATP + Biotin <=> Diphosphate + Biotinyl-5'-AMP (R01074, EC 6.3.4.15). Catalysed by BirA family transcriptional regulator, biotin operon repressor / biotin---[acetyl-CoA-carboxylase] ligase: HZI73_04265.
Biotinyl-5'-AMP => Holo-[carboxylase]. Biotinyl-5'-AMP + Apo-[carboxylase] <=> AMP + Holo-[carboxylase] (R05145, EC 6.3.4.15). Catalysed by BirA family transcriptional regulator, biotin operon repressor / biotin---[acetyl-CoA-carboxylase] ligase: HZI73_04265.
